Nicotinate and nicotinamide metabolism - Rhizobium binxianense
KEGG pathway rbin00760
Organism: Rhizobium binxianense (Prokaryotes > Bacteria > Alphaproteobacteria > Rhizobium)
Projected from a reference pathway through KEGG orthologs, so not all of it need apply to this organism.
Class: Metabolism > Metabolism of cofactors and vitamins

[Reactions]
* Nicotinate D-ribonucleotide <=> Deamino-NAD+. ATP + Nicotinate D-ribonucleotide <=> Diphosphate + Deamino-NAD+ (R03005, EC 2.7.7.18). Catalysed by nicotinate-nucleotide adenylyltransferase: PO860_19985.
* Deamino-NAD+ => NAD+. ATP + Deamino-NAD+ + Ammonia <=> AMP + Diphosphate + NAD+ (R00189, EC 6.3.1.5). Catalysed by NAD+ synthase: PO860_10280.
* Succinate semialdehyde => Succinate. Succinate semialdehyde + NAD+ + H2O <=> Succinate + NADH + H+ (R00713, EC 1.2.1.16). Catalysed by succinate-semialdehyde dehydrogenase / glutarate-semialdehyde dehydrogenase: PO860_20765.
* Succinate semialdehyde => Succinate. Succinate semialdehyde + NADP+ + H2O <=> Succinate + NADPH + H+ (R00714, EC 1.2.1.16, 1.2.1.79). Catalysed by succinate-semialdehyde dehydrogenase / glutarate-semialdehyde dehydrogenase: PO860_20765.
* Nicotinate D-ribonucleotide <=> Nicotinate. Nicotinate D-ribonucleotide + Diphosphate + ADP + Orthophosphate <=> Nicotinate + 5-Phospho-alpha-D-ribose 1-diphosphate + ATP + H2O + H+ (R01724, EC 6.3.4.21). Catalysed by nicotinate phosphoribosyltransferase: pncB (PO860_21245).
* Nicotinate D-ribonucleotide => Nicotinate D-ribonucleoside. Nicotinate D-ribonucleotide + H2O <=> Nicotinate D-ribonucleoside + Orthophosphate (R03346, EC 3.1.3.5). Catalysed by 5'/3'-nucleotidase: surE (PO860_07495); 5'-nucleotidase / UDP-sugar diphosphatase: PO860_17125.
* Nicotinate D-ribonucleoside <=> Nicotinate. Nicotinate D-ribonucleoside + Orthophosphate <=> Nicotinate + alpha-D-Ribose 1-phosphate + H+ (R02295, EC 2.4.2.1). Catalysed by purine-nucleoside phosphorylase: PO860_21300.
* Deamino-NAD+ => Nicotinate D-ribonucleotide. Deamino-NAD+ + H2O <=> AMP + Nicotinate D-ribonucleotide (R03004, EC 3.6.1.22, 3.6.1.9). Catalysed by NAD+ diphosphatase: nudC (PO860_20955); nucleoside triphosphate diphosphatase: mazG (PO860_08495).
* Nicotinamide => Nicotinate. Nicotinamide + H2O <=> Nicotinate + Ammonia (R01268, EC 3.5.1.19). Catalysed by nicotinamidase/pyrazinamidase: pncA (PO860_13275).
* NAD+ => Nicotinamide D-ribonucleotide. NAD+ + H2O <=> AMP + Nicotinamide D-ribonucleotide (R00103, EC 3.6.1.22, 3.6.1.9). Catalysed by NAD+ diphosphatase: nudC; nucleoside triphosphate diphosphatase: mazG.
* Nicotinamide D-ribonucleotide <=> NAD+. ATP + Nicotinamide D-ribonucleotide <=> Diphosphate + NAD+ (R00137, EC 2.7.7.18). Catalysed by nicotinate-nucleotide adenylyltransferase: PO860_19985.
* NAD+ => NADP+. ATP + NAD+ <=> ADP + NADP+ (R00104, EC 2.7.1.23). Catalysed by NAD+ kinase: PO860_06475.
* NAD+ <=> NADP+. NADPH + NAD+ <=> NADP+ + NADH (R00112, EC 1.6.1.1). Catalysed by NAD(P) transhydrogenase: sthA (PO860_07590).
* NAD+ <=> NADP+. NADPH + NAD+ + H+ <=> NADP+ + NADH + H+ (R13176, EC 7.1.1.1). Catalysed by proton-translocating NAD(P)+ transhydrogenase subunit alpha: PO860_12970, PO860_17430, PO860_17435; proton-translocating NAD(P)+ transhydrogenase subunit beta: PO860_12975, PO860_17425.
* Nicotinamide D-ribonucleotide => Nicotinate D-ribonucleotide. Nicotinamide D-ribonucleotide + H2O <=> Nicotinate D-ribonucleotide + Ammonia (R02322, EC 3.5.1.42). Catalysed by nicotinamide-nucleotide amidase: PO860_08440.
* Nicotinamide D-ribonucleotide => Nicotinamide-beta-riboside. Nicotinamide D-ribonucleotide + H2O <=> Nicotinamide-beta-riboside + Orthophosphate (R02323, EC 3.1.3.5). Catalysed by 5'/3'-nucleotidase: surE; 5'-nucleotidase / UDP-sugar diphosphatase: PO860_17125.
* Nicotinamide-beta-riboside <=> Nicotinamide. Nicotinamide-beta-riboside + Orthophosphate <=> Nicotinamide + alpha-D-Ribose 1-phosphate (R02294, EC 2.4.2.1). Catalysed by purine-nucleoside phosphorylase: PO860_21300.
